Lipid IV(A) biosynthesis in Oryzomonas rubra

Class: Glycolipid biosynthesis. Proteins placed by automatic annotation (unreviewed entries).

Sub-pathway: lipid IV(A) from (3R)-3-hydroxytetradecanoyl-[acyl-carrier-protein] and UDP-N-acetyl-alpha-D-glucosamine
Step 1 of 6: acyl-[acyl-carrier-protein]--UDP-N-acetylglucosamine O-acyltransferase (EC 2.3.1.129). Genes: lpxA (ET418_07465, A0A5A9XI97)
  a (3R)-hydroxyacyl-[ACP] + UDP-N-acetyl-alpha-D-glucosamine = a UDP-3-O-[(3R)-3-hydroxyacyl]-N-acetyl-alpha-D-glucosamine + holo-[ACP] [RHEA:67812]
Step 2 of 6: UDP-3-O-acyl-N-acetylglucosamine deacetylase (EC 3.5.1.108). Genes: lpxC (ET418_00140, A0A5A9XPE3)
  a UDP-3-O-[(3R)-3-hydroxyacyl]-N-acetyl-alpha-D-glucosamine + H2O = a UDP-3-O-[(3R)-3-hydroxyacyl]-alpha-D-glucosamine + acetate [RHEA:67816]
Step 6 of 6: tetraacyldisaccharide 4'-kinase (EC 2.7.1.130). Genes: lpxK (ET418_07420, A0A5A9XIV9)
  a lipid A disaccharide + ATP = a lipid IVA + ADP + H(+) [RHEA:67840]
